L-leucine biosynthesis in Aureobasidium melanogenum CBS 110374

Class: Amino-acid biosynthesis. Proteins placed by automatic annotation (unreviewed entries).

Sub-pathway: L-leucine from 3-methyl-2-oxobutanoate
Step 2 of 4: 3-isopropylmalate dehydratase (EC 4.2.1.33). Genes: M437DRAFT_47727 (A0A074VV00)
  (2R,3S)-3-isopropylmalate = (2S)-2-isopropylmalate [RHEA:32287]
Step 3 of 4: 3-isopropylmalate dehydrogenase (EC 1.1.1.85). Genes: M437DRAFT_87807 (A0A074VND9)
  (2R,3S)-3-isopropylmalate + NAD(+) = 4-methyl-2-oxopentanoate + CO2 + NADH [RHEA:32271]
